Organism: Solanum lycopersicum
Source: PlantRegMap
Method: promoter scan with the factor's binding motif, no further support

Genes with the motif in their promoter (150):
Solyc02g089100.2, Solyc03g006190.2, SINA4, Solyc08g015630.2, Solyc05g015970.1, Solyc00g120120.1, Solyc09g092100.2, Solyc01g010770.2, CS2, Solyc07g055770.1, Solyc12g009160.1, rem-2, Solyc03g044420.1, Solyc04g049150.1, Solyc08g079520.2, Solyc05g050690.1, Solyc06g034370.1, Solyc11g007790.1, Solyc11g012030.1, Solyc08g067180.2, ERN1, Solyc08g067430.2, Solyc04g077890.1, Solyc03g046230.1, Solyc05g008920.2,
Solyc11g022510.1, Solyc01g086730.2, Solyc05g016230.2, Solyc03g114280.2, Solyc11g011820.1, Solyc08g061350.1, Solyc01g014100.2, Solyc08g077230.2, Solyc02g090200.2, Solyc04g025950.1, Solyc08g067420.2, Solyc05g018020.1, Solyc03g120800.2, Solyc01g079990.1, Solyc03g025780.2, Solyc09g009770.2, Solyc03g081270.1, Solyc08g075750.2, Solyc06g082120.2, Solyc07g009350.2, Solyc07g064970.2, Solyc03g007210.2, Solyc10g007160.1, Solyc08g065400.1, Solyc08g077910.2,
Solyc04g024420.2, Solyc00g149970.2, Solyc01g006610.1, Solyc05g051040.2, SFP5, Solyc03g013240.2, Solyc02g049090.1, Solyc06g060270.2, Solyc02g094410.2, Solyc09g007330.2, Solyc11g013510.1, Solyc06g071370.1, Solyc01g104360.1, Solyc03g114550.1, ubq1-1, Solyc02g090410.2, Solyc01g056560.1, Solyc00g010530.1, Solyc09g066090.2, Solyc03g098330.2, Solyc01g006930.2, Solyc12g095900.1, Solyc02g067930.2, Solyc02g065010.1, Solyc08g080110.2,
Solyc03g025790.2, Solyc12g014430.1, Solyc01g060330.1, Solyc04g082040.2, Solyc10g019170.1, Solyc03g114160.1, Solyc08g079530.2, PGcat, Solyc02g021530.1, Solyc06g024240.1, Solyc10g081290.1, Solyc09g042610.1, Solyc11g042590.1, Solyc05g056420.2, Solyc09g055610.1, Solyc05g011940.2, Solyc00g127670.1, Solyc06g035510.1, Solyc12g016080.1, Solyc11g027710.1, Solyc10g081630.1, Solyc09g011240.2, Solyc01g109970.2, Solyc11g007060.1, Solyc05g039920.2,
Solyc06g075790.2, Solyc06g076970.2, Solyc03g033240.1, Solyc09g009740.1, Solyc11g013790.1, Solyc01g108000.2, Solyc02g021520.1, Solyc11g027770.1, Solyc03g121150.1, Solyc09g015710.1, Solyc10g052690.1, Solyc01g087760.2, Solyc10g086560.1, Solyc01g060170.2, Solyc12g038970.1, Solyc08g065180.1, Solyc02g081890.2, Solyc05g047580.2, Solyc03g124020.1, Solyc07g006100.2, Solyc06g051020.2, Solyc10g062090.1, Solyc09g098360.2, Solyc06g071380.2, Solyc06g084620.1,
Solyc12g019730.1, Solyc09g018420.1, Solyc10g084030.1, Solyc12g088140.1, Solyc01g091570.2, Solyc02g049100.1, Solyc07g042930.2, Solyc09g005300.2, Solyc01g111060.2, Solyc12g019080.1, Solyc03g118460.1, Solyc05g020030.1, Solyc00g016790.1, Solyc06g036220.1, Solyc01g066760.2, Solyc06g084390.2, Solyc01g080360.2, Solyc01g044290.1, Solyc05g021140.1, Solyc00g166190.1, Solyc03g005250.2, Solyc08g061990.1, Solyc07g015920.1, CYP97C11, Solyc01g010340.1

Regulon: Solyc10g078700.1 targets
